Organism: Phycisphaera mikurensis NBRC 102666, genome GCF_000284115.1 (Planctomycetota); 8 of 12 orthologous groups of one pathway present.

- ribA, GTP cyclohydrolase II (COG0807; EC 3.5.4.25): PSMK_RS00200 (WP_014435421.1, 413 aa)
- ArfB, 2-amino-5-formylamino-6-ribosylaminopyrimidin-4-one 5'-monophosphate deformylase (COG1402; EC 3.5.1.102): PSMK_RS04120 (WP_014436244.1, 257 aa), PSMK_RS06280 (WP_014436703.1, 293 aa)
- RibD1, Diaminohydroxyphosphoribosylaminopyrimidine deaminase (COG0117; EC 3.5.4.26): PSMK_RS13660 (WP_014438208.1, 363 aa)
- RibD2, 5-amino-6-(5-phosphoribosylamino)uracil reductase (COG1985; EC 1.1.1.193): PSMK_RS13660 (WP_014438208.1, 363 aa)
- RibB, 3,4-dihydroxy-2-butanone 4-phosphate synthase (COG0108; EC 4.1.99.12): PSMK_RS00200 (WP_014435421.1, 413 aa)
- RibE, 6,7-dimethyl-8-ribityllumazine synthase (COG0054; EC 2.5.1.78): PSMK_RS00650 (WP_014435514.1, 161 aa)
- RibC, Riboflavin synthase (COG0307; EC 2.5.1.9): PSMK_RS08095 (WP_014437079.1, 239 aa)
- RibF1, FAD synthase (COG0196; EC 2.7.7.2): PSMK_RS09960 (WP_014437453.1, 315 aa)
Not found in this genome: gch3 (COG2429), RibCA (COG1731), RifK (COG1339), RibL (COG0615)

Pathway or system: Riboflavin/FAD biosynthesis.
